MapMan bin: Cell cycle organisation > cell cycle control > cyclin-dependent regulation > cyclin-dependent protein kinase inhibitor activities
Species: Sorghum bicolor
Database: MapMan bin assignment (PLAZA 5.0)
Identifier: 13.1.1.3
Parent bin: Cell cycle organisation > cell cycle control > cyclin-dependent regulation
Child terms with annotated genes: Cell cycle organisation > cell cycle control > cyclin-dependent regulation > cyclin-dependent protein kinase inhibitor activities > inhibitor (KRP/ICK) (5); Cell cycle organisation > cell cycle control > cyclin-dependent regulation > cyclin-dependent protein kinase inhibitor activities > inhibitor (SIM) (12)

Cell cycle organisation > cell cycle control > cyclin-dependent regulation > cyclin-dependent protein kinase inhibitor activities > inhibitor (KRP/ICK) (5):
LOC110435733, LOC8070496, LOC8078913, LOC8080600, LOC8083227

Cell cycle organisation > cell cycle control > cyclin-dependent regulation > cyclin-dependent protein kinase inhibitor activities > inhibitor (SIM) (12):
LOC8058777, LOC8069374, LOC8078033, LOC8063991, LOC8060177, LOC8082598, LOC8058894, Sobic.004G061300, LOC8069927, LOC8054762, LOC8057355, LOC8075147
